Pathway: Selenocompound metabolism - Staphylococcus debuckii
KEGG pathway sdb00450
Organism: Staphylococcus debuckii (Prokaryotes > Bacteria > Bacilli > Staphylococcus)
The steps and any description are KEGG's general ones. This genome's genes are matched to them by orthology.
Class: Metabolism > Metabolism of other amino acids

[Reactions]
* L-Selenocysteine => L-Alanine + Hydrogen selenide. L-Selenocysteine + Reduced acceptor <=> Hydrogen selenide + L-Alanine + Acceptor (R03599, EC 4.4.1.16). Catalysed by cysteine desulfurase / selenocysteine lyase: CNQ82_04015.
* Selenate => Adenylyl selenate. ATP + Selenate <=> Diphosphate + Adenylyl selenate (R04929, EC 2.7.7.4). Catalysed by sulfate adenylyltransferase: sat (CNQ82_00735).
* L-Selenocystathionine => Selenohomocysteine. L-Selenocystathionine + H2O <=> Selenohomocysteine + Ammonia + Pyruvate (R04941, EC 4.4.1.13). Catalysed by cysteine-S-conjugate beta-lyase: CNQ82_00950.
* Selenohomocysteine => L-Selenomethionine. Selenohomocysteine + 5-Methyltetrahydropteroyltri-L-glutamate <=> L-Selenomethionine + Tetrahydropteroyltri-L-glutamate (R09365, EC 2.1.1.13, 2.1.1.14). Catalysed by 5-methyltetrahydropteroyltriglutamate--homocysteine methyltransferase: metE (CNQ82_00960); methionine synthase / methylenetetrahydrofolate reductase (NADH): CNQ82_00955.
* L-Selenomethionine => Selenomethionyl-tRNA(Met). ATP + L-Selenomethionine + tRNA(Met) <=> AMP + Diphosphate + Selenomethionyl-tRNA(Met) (R04773, EC 6.1.1.10). Catalysed by methionyl-tRNA synthetase: metG (CNQ82_00390).
* Selenite => Hydrogen selenide. Hydrogen selenide + 3 NADP+ + 3 H2O <=> Selenite + 3 NADPH + 5 H+ (R03596, EC 1.8.1.9). Catalysed by thioredoxin reductase (NADPH): trxB (CNQ82_03750).
* Methylselenic acid => Methaneselenol. 2 NADPH + 2 H+ + Methylselenic acid <=> 2 NADP+ + 2 H2O + Methaneselenol (R09372, EC 1.8.1.9). Catalysed by thioredoxin reductase (NADPH): trxB.
